Pathway: Pantothenate and CoA biosynthesis - Alicyclobacillus sp. SO9
KEGG pathway alic00770
Organism: Alicyclobacillus sp. SO9 (Prokaryotes > Bacteria > Bacilli > Alicyclobacillus)
Genes are placed on KEGG's reference pathway by orthology. The organism may not use every step.
Only part of this genome's gene assignments is listed here.
Class: Metabolism > Metabolism of cofactors and vitamins

Pantothenate biosynthesis, valine/L-aspartate => pantothenate (module M00119, complete in this genome)
1) L-Valine <=> 3-Methyl-2-oxobutanoic acid. L-Valine + 2-Oxoglutarate <=> 3-Methyl-2-oxobutanoic acid + L-Glutamate (R01214, EC 2.6.1.42). Catalysed by branched-chain amino acid aminotransferase: ilvE (GI364_17300).
2) 3-Methyl-2-oxobutanoic acid => 2-Dehydropantoate. 5,10-Methylenetetrahydrofolate + 3-Methyl-2-oxobutanoic acid + H2O <=> Tetrahydrofolate + 2-Dehydropantoate (R01226, EC 2.1.2.11). Catalysed by 3-methyl-2-oxobutanoate hydroxymethyltransferase: panB (GI364_22690).
3) 2-Dehydropantoate <=> (R)-Pantoate. Reaction R02472.
4) New starting compound: L-Aspartate => beta-Alanine. L-Aspartate <=> beta-Alanine + CO2 (R00489, EC 4.1.1.11). Catalysed by aspartate 1-decarboxylase: GI364_15690.
5) (R)-Pantoate + beta-Alanine => Pantothenate. Reaction R02473.

Coenzyme A biosynthesis, pantothenate => CoA (module M00120, complete in this genome)
1) Pantothenate => D-4'-Phosphopantothenate. Reaction R03018.
2) D-4'-Phosphopantothenate => (R)-4'-Phosphopantothenoyl-L-cysteine. CTP + D-4'-Phosphopantothenate + L-Cysteine <=> CMP + Diphosphate + (R)-4'-Phosphopantothenoyl-L-cysteine (R04231, EC 6.3.2.5). Catalysed by phosphopantothenoylcysteine decarboxylase / phosphopantothenate---cysteine ligase: coaBC (GI364_10295).
3) (R)-4'-Phosphopantothenoyl-L-cysteine => Pantetheine 4'-phosphate. (R)-4'-Phosphopantothenoyl-L-cysteine <=> Pantetheine 4'-phosphate + CO2 (R03269, EC 4.1.1.36). Catalysed by phosphopantothenoylcysteine decarboxylase / phosphopantothenate---cysteine ligase: coaBC.
4) Pantetheine 4'-phosphate <=> Dephospho-CoA. ATP + Pantetheine 4'-phosphate <=> Diphosphate + Dephospho-CoA (R03035, EC 2.7.7.3). Catalysed by pantetheine-phosphate adenylyltransferase: coaD (GI364_10405).
5) Dephospho-CoA => CoA. Reaction R00130.

Further reactions
CoA + Apo-[acyl-carrier protein] => Acyl-carrier protein + Adenosine 3',5'-bisphosphate. CoA + Apo-[acyl-carrier protein] <=> Adenosine 3',5'-bisphosphate + Acyl-carrier protein (R01625, EC 2.7.8.7). Catalysed by holo-[acyl-carrier protein] synthase: acpS (GI364_22630).
Pyruvate => (S)-2-Acetolactate. (S)-2-Acetolactate + CO2 <=> 2 Pyruvate (R00226, EC 2.2.1.6). Catalysed by acetolactate synthase I/II/III large subunit: GI364_20215; acetolactate synthase I/III small subunit: ilvN (GI364_17290).
(S)-2-Acetolactate => (R)-2,3-Dihydroxy-3-methylbutanoate. (R)-2,3-Dihydroxy-3-methylbutanoate + NADP+ <=> (S)-2-Acetolactate + NADPH + H+ (R04439, EC 1.1.1.86). Catalysed by ketol-acid reductoisomerase: ilvC (GI364_17285).
(R)-2,3-Dihydroxy-3-methylbutanoate => 3-Methyl-2-oxobutanoic acid. (R)-2,3-Dihydroxy-3-methylbutanoate <=> 3-Methyl-2-oxobutanoic acid + H2O (R04441, EC 4.2.1.9). Catalysed by dihydroxy-acid dehydratase: ilvD (GI364_04790).

Modules complete in this genome
Valine/isoleucine biosynthesis, pyruvate => valine / 2-oxobutanoate => isoleucine (M00019)
Pantothenate biosynthesis, valine/L-aspartate => pantothenate (M00119)
Coenzyme A biosynthesis, pantothenate => CoA (M00120)
